Urea cycle in Bradyrhizobium sacchari

Class: Nitrogen metabolism. Proteins placed by automatic annotation (unreviewed entries).

Sub-pathway: L-ornithine and urea from L-arginine
Step 1 of 1: arginase (EC 3.5.3.1). Genes: FBZ95_106288 (A0A560JN25)
  L-arginine + H2O = urea + L-ornithine [RHEA:20569]
